Gluconeogenesis in Pseudogymnoascus destructans 20631-21

Class: Carbohydrate biosynthesis. Proteins placed by automatic annotation (unreviewed entries).

Member: triose-phosphate isomerase (EC 5.3.1.1). Genes: GMDG_04235 (L8GA44)
  D-glyceraldehyde 3-phosphate = dihydroxyacetone phosphate [RHEA:18585]
Member: phosphoenolpyruvate carboxykinase (ATP) (EC 4.1.1.49). Genes: GMDG_07331 (L8FXX3)
  oxaloacetate + ATP = phosphoenolpyruvate + ADP + CO2 [RHEA:18617]
Member: pyruvate carboxylase (EC 6.4.1.1). Genes: GMDG_02049 (L8G0F2)
  hydrogencarbonate + pyruvate + ATP = oxaloacetate + ADP + phosphate + H(+) [RHEA:20844]
